NAD biosynthesis in Geovibrio thiophilus DSM 11263

Genome GCF_004087915.1 (Deferribacterota); 7 of 9 orthologous groups present.

- NadB, Aspartate oxidase (COG0029; EC 1.4.3.16): EP073_RS09540 (WP_128466920.1, 519 aa), EP073_RS11080 (WP_128467212.1, 571 aa)
  L-aspartate + O2 = iminosuccinate + H2O2
- NadA, Quinolinate synthase (COG0379; EC 2.5.1.72): EP073_RS09325 (WP_128466880.1, 302 aa)
  iminosuccinate + dihydroxyacetone phosphate = quinolinate + phosphate + 2 H2O + H(+)
- NadC, Nicotinate-nucleotide pyrophosphorylase (COG0157; EC 2.4.2.19): EP073_RS05740 (WP_206617504.1, 280 aa), EP073_RS06215 (WP_128466301.1, 278 aa)
  nicotinate beta-D-ribonucleotide + CO2 + diphosphate = quinolinate + 5-phospho-alpha-D-ribose 1-diphosphate + 2 H(+)
- PncB, Nicotinate phosphoribosyltransferase (COG1488; EC 6.3.4.21): EP073_RS10805 (WP_128467157.1, 483 aa)
  5-phospho-alpha-D-ribose 1-diphosphate + nicotinate + ATP + H2O = nicotinate beta-D-ribonucleotide + ADP + phosphate + diphosphate
- NadD, Nicotinate mononucleotide adenylyltransferase (COG1057; EC 2.7.7.18): EP073_RS09135 (WP_128466845.1, 213 aa)
  nicotinate beta-D-ribonucleotide + ATP + H(+) = deamido-NAD(+) + diphosphate
- NadE, NAD+ synthase (COG0171; EC 6.3.1.5): EP073_RS12855 (WP_128467567.1, 270 aa)
  deamido-NAD(+) + NH4(+) + ATP = AMP + diphosphate + NAD(+) + H(+)
- PncC, Nicotinamide mononucleotide deamidase (COG1546; EC 3.5.1.42): EP073_RS00615 (WP_128465241.1, 407 aa)
  beta-nicotinamide D-ribonucleotide + H2O = nicotinate beta-D-ribonucleotide + NH4(+)
Not found in this genome: NadR (COG1056), NadR3 (COG3172)
